One subsystem of Mesotoga_infera (FreilichLab/Supplementary_methanogenesis), a genome-scale metabolic model of Mesotoga infera: 4 reactions and 9 genes.
The model file names no subsystems; reactions are grouped by the subsystem or pathway that their identifiers have in BiGG, VMH, KEGG or MetaCyc, so a group may be only a fragment of its pathway.

- D-arabino-6-Phospho-hex-3-ulose ⇌ D-fructose-6-phosphate in the cytosol_0. D arabino hex 3 ulose 6 phosphate isomerase (EC 5.3.1.27), encoded by fig_6666666_929605_peg_110.
- D-fructose-6-phosphate + ATP ⇌ ADP + D-fructose-1,6-bisphosphate in the cytosol_0. ATP:D-fructose-6-phosphate 1-phosphotransferase (EC 2.7.1.11), encoded by fig_6666666_929605_peg_2223 or fig_6666666_929605_peg_2224 or fig_6666666_929605_peg_1999.
- D-fructose-1,6-bisphosphate ⇌ Glycerone-phosphate + Glyceraldehyde3-phosphate in the cytosol_0. D fructose 1 6 bisphosphate D glyceraldehyde 3 phosphate lyase glycerone phosphate forming (EC 4.1.2.13), encoded by fig_6666666_929605_peg_2210.
- D-fructose-1,6-bisphosphate + H2O → H+ + D-fructose-6-phosphate + Phosphate in the cytosol_0. D-Fructose-1,6-bisphosphate 1-phosphohydrolase (EC 3.1.3.11), encoded by fig_6666666_929605_peg_256 or fig_6666666_929605_peg_2527 or fig_6666666_929605_peg_2816 or fig_6666666_929605_peg_260.

Genes: fig_6666666_929605_peg_2210, fig_6666666_929605_peg_2223, fig_6666666_929605_peg_2224, fig_6666666_929605_peg_1999, fig_6666666_929605_peg_256, fig_6666666_929605_peg_2527, fig_6666666_929605_peg_2816, fig_6666666_929605_peg_260, fig_6666666_929605_peg_110

Subsystem: Methane metabolism